CTP biosynthesis via de novo pathway in Aspergillus rambellii

Class: Pyrimidine metabolism. Proteins placed by automatic annotation (unreviewed entries).

Sub-pathway: CTP from UDP
Step 2 of 2: CTP synthase (glutamine hydrolyzing) (EC 6.3.4.2). Genes: ARAM_005827 (A0A0F8UZL9)
  UTP + L-glutamine + ATP + H2O = CTP + L-glutamate + ADP + phosphate + 2 H(+) [RHEA:26426]
